Organism: Roseicella aquatilis. Proteins placed by automatic annotation (unreviewed entries).

Sub-pathway: (S)-tetrahydrodipicolinate from L-aspartate
Step 1 of 4: aspartate kinase (EC 2.7.2.4). Genes: EXY23_25035 (A0A4R4D5C2)
  L-aspartate + ATP = 4-phospho-L-aspartate + ADP [RHEA:23776]
Step 2 of 4: aspartate-semialdehyde dehydrogenase (EC 1.2.1.11). Genes: asd (EXY23_26520, A0A4R4D403), asd (EXY23_21265, A0A4R4D906)
  L-aspartate 4-semialdehyde + phosphate + NADP(+) = 4-phospho-L-aspartate + NADPH + H(+) [RHEA:24284]
Step 3 of 4: 4-hydroxy-tetrahydrodipicolinate synthase (EC 4.3.3.7). Genes: dapA (EXY23_03960, A0A4R4DWW0)
  L-aspartate 4-semialdehyde + pyruvate = (2S,4S)-4-hydroxy-2,3,4,5-tetrahydrodipicolinate + H2O + H(+) [RHEA:34171]
Step 4 of 4: 4-hydroxy-tetrahydrodipicolinate reductase (EC 1.17.1.8). Genes: dapB (EXY23_15460, A0A4R4DG21)
  (S)-2,3,4,5-tetrahydrodipicolinate + NADP(+) + H2O = (2S,4S)-4-hydroxy-2,3,4,5-tetrahydrodipicolinate + NADPH + H(+) [RHEA:35331]
  (S)-2,3,4,5-tetrahydrodipicolinate + NAD(+) + H2O = (2S,4S)-4-hydroxy-2,3,4,5-tetrahydrodipicolinate + NADH + H(+) [RHEA:35323]

Sub-pathway: LL-2,6-diaminopimelate from (S)-tetrahydrodipicolinate (succinylase route)
Step 1 of 3: 2,3,4,5-tetrahydropyridine-2,6-dicarboxylate N-succinyltransferase (EC 2.3.1.117). Genes: dapD (EXY23_14860, A0A4R4DHW8)
  (S)-2,3,4,5-tetrahydrodipicolinate + succinyl-CoA + H2O = (S)-2-succinylamino-6-oxoheptanedioate + CoA [RHEA:17325]
Step 3 of 3: succinyl-diaminopimelate desuccinylase (EC 3.5.1.18). Genes: dapE (EXY23_14855, A0A4R4DFZ1)
  N-succinyl-(2S,6S)-2,6-diaminopimelate + H2O = (2S,6S)-2,6-diaminopimelate + succinate [RHEA:22608]

Sub-pathway: DL-2,6-diaminopimelate from LL-2,6-diaminopimelate
Step 1 of 1: diaminopimelate epimerase (EC 5.1.1.7). Genes: dapF (EXY23_17690, A0A4R4DE99)
  (2S,6S)-2,6-diaminopimelate = meso-2,6-diaminopimelate [RHEA:15393]

Sub-pathway: L-lysine from DL-2,6-diaminopimelate
Step 1 of 1: diaminopimelate decarboxylase (EC 4.1.1.20). Genes: lysA (EXY23_25740, A0A4R4D3A1)
  meso-2,6-diaminopimelate + H(+) = L-lysine + CO2 [RHEA:15101]

Pathway: L-lysine biosynthesis via DAP pathway (amino-acid biosynthesis) in Roseicella aquatilis.
